Organism: Falsirhodobacter algicola. Proteins placed by automatic annotation (unreviewed entries).

Member: dTDP-4-dehydrorhamnose 3,5-epimerase (EC 5.1.3.13). Genes: rfbC (GR316_09190, A0A8J8SLH5)
  dTDP-4-dehydro-6-deoxy-alpha-D-glucose = dTDP-4-dehydro-beta-L-rhamnose [RHEA:16969]
Member: dTDP-4-dehydrorhamnose reductase (EC 1.1.1.133). Genes: rfbD (GR316_09180, A0A8J8SLF1)
  dTDP-beta-L-rhamnose + NADP(+) = dTDP-4-dehydro-beta-L-rhamnose + NADPH + H(+) [RHEA:21796]

Pathway: dTDP-L-rhamnose biosynthesis (carbohydrate biosynthesis) in Falsirhodobacter algicola.
